Malonyl-CoA biosynthesis in Alkalilimnicola ehrlichii MLHE-1

Class: Lipid metabolism. Proteins placed by automatic annotation (unreviewed entries).

Sub-pathway: malonyl-CoA from acetyl-CoA
Step 1 of 1: biotin carboxylase (EC 6.3.4.14). Genes: Mlg_0026 (Q0ACQ2)
  N(6)-biotinyl-L-lysyl-[protein] + hydrogencarbonate + ATP = N(6)-carboxybiotinyl-L-lysyl-[protein] + ADP + phosphate + H(+) [RHEA:13501]
